Target: Commd9
Organism: Rattus norvegicus (translated from human by orthology)
Evidence: text mining, prediction, high-throughput screens or automatic expansion of pathway diagrams; not curated as such by hand
Identifier: A0A0G2JY40

Text-mined or predicted regulation:
Transcription factors without a cited paper, each regulates transcription of Commd9: Atf3, Ep300, Nfe2, Usf2, Yy1 [ENCODE-proximal]; Ets1, Fos, Spi1 [PAZAR, DoRothEA confidence D]; Mitf [HOCOMOCO, JASPAR, PAZAR, ReMap, DoRothEA confidence B]